Glycolysis / Gluconeogenesis in Brevibacillus thermoruber 423
Subsystem of EMBL GEMs Brevibacillus thermoruber 423, a genome-scale metabolic model of Brevibacillus thermoruber 423. It holds 18 reactions and 23 genes.
The model file names no subsystems; reactions are grouped by the subsystem or pathway that their identifiers have in BiGG, VMH, KEGG or MetaCyc, so a group may be only a fragment of its pathway.

1. Alcohol dehydrogenase (ethanol, NADP), EC 1.1.1.1, 1.1.1.184, 1.1.1.2
   Ethanol + NADP+ ⇌ Acetaldehyde + H+ + NADPH  (cytosol)
   Genes: WP_029098743.1

2. Enolase, EC 4.2.1.11
   D-Glycerate 2-phosphate ⇌ H2O + Phosphoenolpyruvate  (cytosol)
   Genes: WP_029098156.1

3. Pyruvate kinase, EC 2.7.1.40
   ADP + H+ + Phosphoenolpyruvate → ATP + Pyruvate  (cytosol)
   Genes: WP_029097734.1 or WP_029099391.1 or WP_035289474.1

4. Pyruvate dehydrogenase, EC 2.3.1.12
   CoA + NAD+ + Pyruvate → Acetyl-CoA + CO2 + NADH  (cytosol)
   Genes: (WP_029099072.1 and WP_029099073.1 and WP_029099074.1) or (WP_029099071.1 and WP_029099072.1 and WP_029099073.1 and WP_029099074.1)

5. Pyruvate-ferredoxin oxidoreductase, EC 1.2.7.1, 1.2.7.11
   CoA + Pyruvate + 2 Oxidized ferredoxin → Acetyl-CoA + CO2 + H+ + 2 Reduced ferredoxin  (cytosol)

6. Glycine-cleavage complex, EC 1.8.1.4
   NAD+ + Dihydrolipolprotein → H+ + NADH + Lipoylprotein  (cytosol)
   Genes: WP_029099074.1

7. Hexokinase (D-glucose:ATP), EC 2.7.1.2
   ATP + D-Glucose → ADP + D-Glucose 6-phosphate + H+  (cytosol)
   Genes: WP_029098479.1 or WP_029100776.1

8. Glucose-6-phosphate isomerase, EC 5.3.1.9
   D-Glucose 6-phosphate ⇌ D-Fructose 6-phosphate  (cytosol)
   Genes: WP_029098771.1 or WP_029100693.1

9. Phosphofructokinase, EC 2.7.1.11
   ATP + D-Fructose 6-phosphate → ADP + D-Fructose 1,6-bisphosphate + H+  (cytosol)
   Genes: WP_029097735.1

10. Fructose-bisphosphate aldolase, EC 4.1.2.13
   D-Fructose 1,6-bisphosphate ⇌ Dihydroxyacetone phosphate + Glyceraldehyde 3-phosphate  (cytosol)
   Genes: WP_029100403.1

11. Triose-phosphate isomerase, EC 5.3.1.1
   Dihydroxyacetone phosphate ⇌ Glyceraldehyde 3-phosphate  (cytosol)
   Genes: WP_029098154.1

12. Glyceraldehyde-3-phosphate dehydrogenase, EC 1.2.1.59
   Glyceraldehyde 3-phosphate + NAD+ + Phosphate ⇌ 3-Phospho-D-glyceroyl phosphate + H+ + NADH  (cytosol)
   Genes: WP_029097710.1 or WP_029098152.1

13. Glyceraldehyde-3-phosphate dehydrogenase (NAD(P)+) (phosphorylating), EC 1.2.1.59
   3-Phospho-D-glyceroyl phosphate + H+ + NADPH → Glyceraldehyde 3-phosphate + NADP+ + Phosphate  (cytosol)
   Genes: WP_029097710.1

14. Fructose-bisphosphatase, EC 3.1.3.11
   D-Fructose 1,6-bisphosphate + H2O → D-Fructose 6-phosphate + Phosphate  (cytosol)
   Genes: WP_029098651.1 or WP_029100400.1

15. Phosphoglycerate mutase, EC 5.4.2.12
   D-Glycerate 2-phosphate ⇌ 3-Phospho-D-glycerate  (cytosol)
   Genes: WP_029098529.1 or WP_029100681.1

16. Glycogen phosphorylase
   Glycogen + Phosphate → D-Glucose 1-phosphate  (cytosol)

17. Glucose-1-phosphate adenylyltransferase, EC 2.7.7.27
   ATP + D-Glucose 1-phosphate + H+ → ADPglucose + Diphosphate  (cytosol)

18. Glycogen synthase (ADPGlc), EC 2.4.1.21
   ADPglucose → ADP + Glycogen + H+  (cytosol)
   Genes: WP_029099637.1

Genes: WP_029098743.1, WP_029098156.1, WP_029100403.1, WP_029098651.1, WP_029100400.1, WP_029097710.1, WP_029098152.1, WP_029099074.1, WP_029099637.1, WP_029098479.1, WP_029100776.1, WP_029099072.1, WP_029099073.1, WP_029099071.1, WP_029097735.1, WP_029098771.1, WP_029100693.1, WP_029098529.1, WP_029100681.1, WP_029097734.1, WP_029099391.1, WP_035289474.1, WP_029098154.1